# Protein homeostasis > proteolysis > serine-type peptidase activities > chloroplast Clp-type protease complex > proteolytic core component ClpP1/3-6

Organism: Acer truncatum
Source: MapMan bin assignment (PLAZA 5.0)

Genes assigned to this bin (5):
- Atru.chr1.1770
- Atru.chr2.199
- Atru.chr5.2991
- Atru.chr5.982
- Atru.chr6.1508

Identifier: 19.4.2.9.1
Parent bin: Protein homeostasis > proteolysis > serine-type peptidase activities > chloroplast Clp-type protease complex
